Organism: Paenibacillus cellulosilyticus. Proteins placed by automatic annotation (unreviewed entries).

Sub-pathway: 1-deoxy-D-xylulose 5-phosphate from D-glyceraldehyde 3-phosphate and pyruvate
Step 1 of 1: 1-deoxy-D-xylulose-5-phosphate synthase (EC 2.2.1.7). Genes: dxs (DFQ01_104207, A0A2V2YWA4)
  D-glyceraldehyde 3-phosphate + pyruvate + H(+) = 1-deoxy-D-xylulose 5-phosphate + CO2 [RHEA:12605]

Pathway: 1-deoxy-D-xylulose 5-phosphate biosynthesis (metabolic intermediate biosynthesis) in Paenibacillus cellulosilyticus.
